Organism: Pelodictyon luteolum DSM 273. Proteins placed by automatic annotation (unreviewed entries).

Member: apolipoprotein N-acyltransferase (EC 2.3.1.269). Genes: lnt (Plut_1499, Q3B2S3)
  N-terminal S-1,2-diacyl-sn-glyceryl-L-cysteinyl-[lipoprotein] + a glycerophospholipid = N-acyl-S-1,2-diacyl-sn-glyceryl-L-cysteinyl-[lipoprotein] + a 2-acyl-sn-glycero-3-phospholipid + H(+) [RHEA:48228]

Pathway: lipoprotein biosynthesis (N-acyl transfer) (protein modification) in Pelodictyon luteolum DSM 273.
